Legionella oakridgensis ATCC 33761 = DSM 21215

Carbohydrate-active enzymes of this genome, by CAZy family (locus or protein name [GenBank protein]).
Taxonomy ID: 1268635
Lineage: cellular organisms; Bacteria; Pseudomonadati; Pseudomonadota; Gammaproteobacteria; Legionellales; Legionellaceae; Legionella; Legionella oakridgensis
Glycoside Hydrolases (GH) in 12 proteins; GlycosylTransferases (GT) in 25 proteins; Carbohydrate Esterases (CE) in 3 proteins; Carbohydrate-Binding Modules (CBM) in 4 proteins

GH3 (2): Loa_00506 [AHE66077.1]; Loa_01902 [AHE67449.1]
GH5 (2): Loa_01304 (CelB) [AHE66857.1]; Loa_01565 (CelA) [AHE67114.1]
GH19 (1): Loa_02514 [AHE68051.1]
GH23 (1): Loa_01940 [AHE67486.1]
GH23+CBM50+CBM50+CBM50 (1): Loa_01964 [AHE67509.1]
GH102 (1): Loa_01624 (MltA) [AHE67171.1]
GH103 (2): Loa_00945 [AHE66504.1]; Loa_02820 [AHE68349.1]
GHnc (2): Loa_01808 [AHE67355.1]; Loa_01651 [AHE67198.1]
GT2 (7): Loa_01007 [AHE66563.1]; Loa_02070 [AHE67614.1]; Loa_02078 [AHE67622.1]; Loa_02114 [AHE67658.1]; Loa_00038 [AHE65629.1]; Loa_00051 [AHE65642.1]; Loa_01223 [AHE66777.1]
GT4 (5): Loa_00306 [AHE65895.1]; Loa_01866 [AHE67413.1]; Loa_02068 [AHE67612.1]; Loa_02072 [AHE67616.1]; Loa_00044 [AHE65635.1]
GT9 (2): Loa_02671 [AHE68205.1]; Loa_00667 [AHE66236.1]
GT19 (1): Loa_01607 [AHE67154.1]
GT28 (1): Loa_01213 [AHE66767.1]
GT30 (1): Loa_00812 [AHE66380.1]
GT51 (1): Loa_01150 [AHE66706.1]
GT88 (2): Loa_00679 [AHE66248.1]; Loa_02122 (fragment) [AHE67666.1]
GT107 (1): Loa_00037 (fragment) [AHE65628.1]
GT119 (2): Loa_01106 (RodA) [AHE66662.1]; Loa_00573 (FtsW) [AHE66143.1]
GT121 (1): Loa_00668 [AHE66237.1]
GTnc (1): Loa_00283 [AHE65872.1]
CE4 (2): Loa_00512 (fragment) [AHE66083.1]; Loa_00513 (fragment) [AHE66084.1]
CE11 (1): Loa_00581 [AHE66151.1]
CBM50 (3): Loa_00600 [AHE66170.1]; Loa_01975 [AHE67520.1]; Loa_02675 [AHE68209.1]